Organism: Secale cereale
Source: MapMan bin assignment (PLAZA 5.0)

Genes assigned to this bin (4):
GWHGASIY043523, GWHGASIY035526, GWHGASIY042569, GWHGASIY003159

MapMan bin: Vesicle trafficking > post-Golgi trafficking > vesicle tethering > RAB5-RAB7-dependent pathway > MON1-CCZ1 RAB7 nucleotide exchange factor complex > component MON1/SAND
Identifier: 22.3.4.5.5.1
Parent bin: Vesicle trafficking > post-Golgi trafficking > vesicle tethering > RAB5-RAB7-dependent pathway > MON1-CCZ1 RAB7 nucleotide exchange factor complex
